parkeol biosynthesis

Organism: Saccharum spontaneum
Source: WildsugarcaneCyc enzyme list, placed on PMN pathways by enzyme name (computationally predicted pathway/genome database)

Reactions in order:
1. (3S)-2,3-epoxy-2,3-dihydrosqualene => parkeol (EC 5.4.99.47; RXN-12842)
   enzyme: parkeol synthase, encoded by SSPON.05G0039120-1D, SSPON.04G0000990-1A

Genes (2): SSPON.05G0039120-1D, SSPON.04G0000990-1A

Identifier: PWY-8027
Pathway class: Sterol Biosynthesis
Linked pathways: (3S)-2,3-epoxy-2,3-dihydrosqualene -> epoxysqualene biosynthesis
Expected taxonomic range: Holothuroidea; Viridiplantae; Planctomycetes
Expected taxonomic range: Viridiplantae; Planctomycetota
References: PMID 21526825, 17393211, 14660793

Summary (from the reference record of this pathway):
Oxidosqualene cyclases (OSCs) are among the most conserved sterol bosynthetic enzymes at the sequence level, and homologues have been detected in all species capable of sterol synthesis. There are two main types of sterols-producing OSCs based on the end product of the cyclization: EC 5.4.99.7, lanosterol synthase, which is found in animals, fungi, choanozoa, trypanosomatids, dinoflagellates, and some bacteria such as Methylococcus capsulatus; and EC 5.4.99.8, cycloartenol synthase, which is found in higher plants, red and green algae, amoebozoa, diatoms, euglenids, heterolobosea and some bacteria such as Stigmatella aurantiaca (see cycloartenol biosynthesis) [PMID 12519197, 24596261]. A rare third type is EC 5.4.99.47, parkeol synthase [PMID 21526825]. Parkeol is rare lanosterol isomer. It has been detected in several plant species such as the shea tree Vitellaria paradoxa and olives (Olea europaea) [PMID 17393211]. Parkeol has also been detected in sea cucumbers, and is produced by dome bacteria such as Gemmata obscuriglobus [PMID 14660793]. While parkeol has not been detected in rice, a recombinant rice enzyme expressed in yeast was found to catalyze the formation of parkeol with no side products [PMID 21526825].
